Organism: Komagataeibacter diospyri. Proteins placed by automatic annotation (unreviewed entries).

Sub-pathway: glutaryl-CoA from L-lysine
Step 6 of 6: dihydrolipoyllysine-residue succinyltransferase (EC 2.3.1.61). Genes: sucB (MSKU9_2447, A0A4P5P0W4)
  N(6)-[(R)-dihydrolipoyl]-L-lysyl-[protein] + succinyl-CoA = N(6)-[(R)-S(8)-succinyldihydrolipoyl]-L-lysyl-[protein] + CoA [RHEA:15213]

Pathway: L-lysine degradation via saccharopine pathway (amino-acid degradation) in Komagataeibacter diospyri.
